LPS core biosynthesis in Nitrincola iocasae

Class: Bacterial outer membrane biogenesis. Proteins placed by automatic annotation (unreviewed entries).

Member: lipid IVA 3-deoxy-D-manno-octulosonic acid transferase (EC 2.4.99.12). Genes: F5I99_17220 (A0A5J6LK91)
  lipid IVA (E. coli) + CMP-3-deoxy-beta-D-manno-octulosonate = alpha-Kdo-(2->6)-lipid IVA (E. coli) + CMP + H(+) [RHEA:28066]
